One subsystem of Psychrobacter_glaciei_A18_bc62_testmultiplegenomes (TheMEMOLab/SalmonMicrobialGenomeAtlas_SMGA), a genome-scale metabolic model of Psychrobacter glaciei: 4 reactions and 8 genes.
The model file names no subsystems; reactions are grouped by the subsystem or pathway that their identifiers have in BiGG, VMH, KEGG or MetaCyc, so a group may be only a fragment of its pathway.

1. L aspartate 1 carboxy lyase beta alanine forming, EC 4.1.1.11, 4.1.1.15
   H+ + L-Aspartate → CO2 + Beta-Alanine  (cytosol)
   Genes: Psychrobacter_glaciei_A18_bc62__testmultiplegenomes.RAST.CDS.2487

2. 3 aminopropanal NAD plus oxidoreductase, EC 1.2.1.-, 1.2.1.19, 1.2.1.3
   2 H+ + Nicotinamide adenine dinucleotide - reduced + Beta-Alanine ⇌ H2O + Nicotinamide adenine dinucleotide + Beta-Aminopropion aldehyde  (cytosol)
   Genes: Psychrobacter_glaciei_A18_bc62__testmultiplegenomes.RAST.CDS.476 or Psychrobacter_glaciei_A18_bc62__testmultiplegenomes.RAST.CDS.928 or Psychrobacter_glaciei_A18_bc62__testmultiplegenomes.RAST.CDS.1461 or Psychrobacter_glaciei_A18_bc62__testmultiplegenomes.RAST.CDS.1316 or Psychrobacter_glaciei_A18_bc62__testmultiplegenomes.RAST.CDS.1499

3. Pantoate beta alanine ligase AMP forming, EC 6.3.2.1
   ATP + Beta-Alanine + pant_R → 2 H+ + Diphosphate + AMP + pnto_R  (cytosol)
   Genes: Psychrobacter_glaciei_A18_bc62__testmultiplegenomes.RAST.CDS.2555

4. 3 Oxopropanoate NAD plus oxidoreductase decarboxylating CoA acetylating, EC 1.2.1.18, 1.2.1.27
   Nicotinamide adenine dinucleotide + Coenzyme A + Malonate semialdehyde ⇌ CO2 + Nicotinamide adenine dinucleotide - reduced + Acetyl-CoA  (cytosol)
   Genes: Psychrobacter_glaciei_A18_bc62__testmultiplegenomes.RAST.CDS.1444

Subsystem: beta-Alanine metabolism